EMBL GEMs Dyadobacter crusticola DSM 16708: Pyrimidine metabolism
Organism: Dyadobacter crusticola DSM 16708
4 reactions and 3 genes.
The model file names no subsystems; reactions are grouped by the subsystem or pathway that their identifiers have in BiGG, VMH, KEGG or MetaCyc, so a group may be only a fragment of its pathway.

- DCMP + H+ + H2O ⇌ DUMP + Ammonium in the cytosol. DCMP deaminase (EC 3.5.4.12), encoded by WP_031527911.1.
- Cytidine + ITP → CMP + H+ + IDP in the cytosol. ITP:cytidine 5'-phosphotransferase (EC 2.7.1.48), encoded by WP_031526380.1.
- H+ + IDP + Phosphoenolpyruvate → ITP + Pyruvate in the cytosol. Pyruvate kinase(5) (EC 2.7.1.40), encoded by WP_031528181.1.
- ITP + Uridine → H+ + IDP + UMP in the cytosol. Uridine kinase (ITP:Uridine) (EC 2.7.1.48), encoded by WP_031526380.1.

Genes: WP_031527911.1, WP_031526380.1, WP_031528181.1